Cytoskeleton organisation > microfilament network > actin polymerisation > Arp2/3 actin polymerization initiation complex > component ArpC2
Lupinus albus, MapMan bin assignment (PLAZA 5.0)

Identifier: 20.2.2.1.4
Parent bin: Cytoskeleton organisation > microfilament network > actin polymerisation > Arp2/3 actin polymerization initiation complex

Genes assigned to this bin (2):
- Lalb_Chr24g0401271
- Lalb_Chr16g0391871
